L-valine biosynthesis in Halopseudomonas yangmingensis

Class: Amino-acid biosynthesis. Proteins placed by automatic annotation (unreviewed entries).

Sub-pathway: L-valine from pyruvate
Step 1 of 4: acetolactate synthase (EC 2.2.1.6). Genes: SAMN05216217_11580 (A0A1I4TQN9), SAMN05216217_11581 (A0A1I4TR57)
  2 pyruvate + H(+) = (2S)-2-acetolactate + CO2 [RHEA:25249]
Step 2 of 4: ketol-acid reductoisomerase (NADP(+)) (EC 1.1.1.86); ketol-acid reductoisomerase [NAD(P)(+)] (EC 1.1.1.383). Genes: ilvC (SAMN05216217_11582, A0A1I4TR73)
  (2R)-2,3-dihydroxy-3-methylbutanoate + NADP(+) = (2S)-2-acetolactate + NADPH + H(+) [RHEA:22068]
  (2R,3R)-2,3-dihydroxy-3-methylpentanoate + NADP(+) = (S)-2-ethyl-2-hydroxy-3-oxobutanoate + NADPH + H(+) [RHEA:13493]
Step 3 of 4: dihydroxy-acid dehydratase (EC 4.2.1.9). Genes: ilvD (SAMN05216217_102150, A0A1I4P7V6)
  (2R,3R)-2,3-dihydroxy-3-methylpentanoate = (S)-3-methyl-2-oxopentanoate + H2O [RHEA:27694]
  (2R)-2,3-dihydroxy-3-methylbutanoate = 3-methyl-2-oxobutanoate + H2O [RHEA:24809]
Step 4 of 4: branched-chain-amino-acid transaminase (EC 2.6.1.42). Genes: ilvE (SAMN05216217_11288, A0A1I4T2G5)
  L-leucine + 2-oxoglutarate = 4-methyl-2-oxopentanoate + L-glutamate [RHEA:18321]
  L-valine + 2-oxoglutarate = 3-methyl-2-oxobutanoate + L-glutamate [RHEA:24813]
  L-isoleucine + 2-oxoglutarate = (S)-3-methyl-2-oxopentanoate + L-glutamate [RHEA:24801]
